Exopolysaccharide biosynthesis - Hydrocurvibacter sulfurireducens
KEGG pathway hsj00543
Organism: Hydrocurvibacter sulfurireducens (Prokaryotes > Bacteria > Campylobacterota > Hydrocurvibacte)
The steps and any description are KEGG's general ones. This genome's genes are matched to them by orthology.
Only part of this genome's gene assignments is listed here.
Class: Metabolism > Glycan biosynthesis and metabolism

Genes
  cysE (WCY03_06335): serine O-acetyltransferase [K00640; EC 2.3.1.30]
  WCY03_11190: MBOAT family protein [K19294]
